Molybdopterin biosynthesis in Actinomadura syzygii

Class: Cofactor biosynthesis. Proteins placed by automatic annotation (unreviewed entries).

Member: molybdopterin molybdotransferase (EC 2.10.1.1). Genes: FXF65_22345 (A0A5D0U6Z9)
  adenylyl-molybdopterin + molybdate = Mo-molybdopterin + AMP + H(+) [RHEA:35047]
Member: GTP 3',8-cyclase (EC 4.1.99.22). Genes: moaA (FXF65_09455, A0A5D0UHZ9)
  GTP + AH2 + S-adenosyl-L-methionine = (8S)-3',8-cyclo-7,8-dihydroguanosine 5'-triphosphate + 5'-deoxyadenosine + L-methionine + A + H(+) [RHEA:49576]
Member: cyclic pyranopterin monophosphate synthase (EC 4.6.1.17). Genes: moaC (FXF65_22350, A0A5D0U6P1)
  (8S)-3',8-cyclo-7,8-dihydroguanosine 5'-triphosphate = cyclic pyranopterin phosphate + diphosphate [RHEA:49580]
